L-isoleucine biosynthesis in Mycolicibacterium arabiense

Class: Amino-acid biosynthesis. Proteins placed by automatic annotation (unreviewed entries).

Sub-pathway: 2-oxobutanoate from L-threonine
Step 1 of 1: threonine ammonia-lyase (EC 4.3.1.19). Genes: ilvA (MARA_12840, A0A7I7RUV8)
  L-threonine = 2-oxobutanoate + NH4(+) [RHEA:22108]

Sub-pathway: L-isoleucine from 2-oxobutanoate
Step 1 of 4: acetolactate synthase (EC 2.2.1.6). Genes: ilvH (MARA_19500, A0A7I7RV57), ilvB (MARA_19510, A0A7I7RVG4), MARA_24960 (A0A7I7RWK6), MARA_20670 (A0A7I7RXC1), MARA_40070 (A0A7I7S2R1), MARA_59480 (A0A7I7S7N2), MARA_60930 (A0A7I7S9F9)
  2 pyruvate + H(+) = (2S)-2-acetolactate + CO2 [RHEA:25249]
Step 2 of 4: ketol-acid reductoisomerase (NADP(+)) (EC 1.1.1.86); ketol-acid reductoisomerase [NAD(P)(+)] (EC 1.1.1.383). Genes: ilvC (MARA_19490, A0A7I7RWC2)
  (2R)-2,3-dihydroxy-3-methylbutanoate + NADP(+) = (2S)-2-acetolactate + NADPH + H(+) [RHEA:22068]
  (2R,3R)-2,3-dihydroxy-3-methylpentanoate + NADP(+) = (S)-2-ethyl-2-hydroxy-3-oxobutanoate + NADPH + H(+) [RHEA:13493]
Step 3 of 4: dihydroxy-acid dehydratase (EC 4.2.1.9). Genes: ilvD (MARA_36600, A0A7I7S004)
  (2R)-2,3-dihydroxy-3-methylbutanoate = 3-methyl-2-oxobutanoate + H2O [RHEA:24809]
  (2R,3R)-2,3-dihydroxy-3-methylpentanoate = (S)-3-methyl-2-oxopentanoate + H2O [RHEA:27694]
Step 4 of 4: branched-chain-amino-acid transaminase (EC 2.6.1.42). Genes: ilvE (MARA_04880, A0A7I7RS48)
  L-leucine + 2-oxoglutarate = 4-methyl-2-oxopentanoate + L-glutamate [RHEA:18321]
  L-valine + 2-oxoglutarate = 3-methyl-2-oxobutanoate + L-glutamate [RHEA:24813]
  L-isoleucine + 2-oxoglutarate = (S)-3-methyl-2-oxopentanoate + L-glutamate [RHEA:24801]
